Phosphotransferase system (PTS) - Dermabacter jinjuensis
KEGG pathway djj02060
Organism: Dermabacter jinjuensis (Prokaryotes > Bacteria > Actinomycetota > Dermabacter)
Genes are placed on KEGG's reference pathway by orthology. The organism may not use every step.
Class: Environmental Information Processing > Membrane transport

Interactions and regulation (reference wiring, genes placed by orthology):
* ptsP activates COP05_09835 [ptsH] by phosphorylation.
* COP05_09835 [ptsH] activates COP05_07085 [nagE], COP05_09830 [cmtB], the complex of COP05_09765 [srlE] + COP05_09770 [srlB] + COP05_09760 [srlA] and the complex of COP05_02465 [gatB]/COP05_09740 [gatB] + COP05_09735 [gatC] + COP05_04485 [gatA]/COP05_09730 [gatA] by phosphorylation.
* COP05_07085 [nagE] is linked to N-Acetyl-D-glucosamine 6-phosphate (relation type not given).
* The complex of COP05_02465 [gatB]/COP05_09740 [gatB] + COP05_09735 [gatC] + COP05_04485 [gatA]/COP05_09730 [gatA] is linked to Galactitol 1-phosphate (relation type not given).
* The complex of COP05_09765 [srlE] + COP05_09770 [srlB] + COP05_09760 [srlA] is linked to Sorbitol 6-phosphate (relation type not given).
* COP05_09830 [cmtB] is linked to D-Mannitol 1-phosphate (relation type not given).
* N-Acetyl-D-glucosamine is linked to COP05_07085 [nagE] (relation type not given).
* D-Sorbitol is linked to the complex of COP05_09765 [srlE] + COP05_09770 [srlB] + COP05_09760 [srlA] (relation type not given).
* Galactitol is linked to the complex of COP05_02465 [gatB]/COP05_09740 [gatB] + COP05_09735 [gatC] + COP05_04485 [gatA]/COP05_09730 [gatA] (relation type not given).
* Mannitol is linked to COP05_09830 [cmtB] (relation type not given).

Genes:
* ptsP (COP05_09840): phosphoenolpyruvate--protein phosphotransferase [K08483; EC 2.7.3.9]
* COP05_09835: HPr family phosphocarrier protein [K02784]
* COP05_07085: PTS sucrose transporter subunit IIBC [K02804; EC 2.7.1.193]
* COP05_09830: hypothetical protein [K02798; EC 2.7.1.197]
* COP05_09770: PTS sorbitol transporter subunit IIA [K02781; EC 2.7.1.198]
* COP05_09765: PTS sorbitol transporter subunit IIB [K02782; EC 2.7.1.198]
* COP05_09760: PTS sorbitol transporter subunit IIC [K02783]
* COP05_04485: PTS fructose transporter subunit IIA [K02773; EC 2.7.1.200]
* COP05_09730: PTS fructose transporter subunit IIA [K02773; EC 2.7.1.200]
* COP05_02465: PTS lactose transporter subunit IIB [K02774; EC 2.7.1.200]
* COP05_09740: PTS galactitol transporter subunit IIB [K02774; EC 2.7.1.200]
* COP05_09735: PTS sugar transporter subunit IIC [K02775]
